Organism: Oryza sativa ssp. japonica
Source: MapMan bin assignment (PLAZA 5.0)

Genes assigned to this bin (1):
- LOC4333935 (protein ILITYHIA)

MapMan bin: Protein biosynthesis > translation initiation > Pre-Initiation Complex (PIC) module > eIF2 Met-tRNA binding factor activity > eIF2-alpha kinase co-activator (ILITHYIA/GCN1)
Identifier: 17.4.1.2.6
Parent bin: Protein biosynthesis > translation initiation > Pre-Initiation Complex (PIC) module > eIF2 Met-tRNA binding factor activity
